Two-component system - Companilactobacillus heilongjiangensis
KEGG pathway lhi02020
Organism: Companilactobacillus heilongjiangensis (Prokaryotes > Bacteria > Bacilli > Companilactobacillus)
The steps and any description are KEGG's general ones. This genome's genes are matched to them by orthology.
Class: Environmental Information Processing > Signal transduction

## Interactions and regulation (reference wiring, genes placed by orthology)
- Orthophosphate is linked to JP39_08070 [phoR] (relation type not given).
- JP39_08070 [phoR] activates JP39_02265 [phoB1]/JP39_08075 [phoB1] by phosphorylation.
- JP39_00370 [desK] activates JP39_00365 [desR] by phosphorylation.
- JP39_00460 [vicK] activates JP39_00450 [vicR] by phosphorylation.
- JP39_08295 [braS] activates JP39_08290 [braR] by phosphorylation.
- JP39_08290 [braR] induces expression of JP39_08285 [bceA] and JP39_08280 [bceB].
- JP39_07545 [ciaH] inhibits JP39_07540 [ciaR].
- JP39_07540 [ciaR] induces expression of JP39_07540 [ciaR] and JP39_07545 [ciaH].
- JP39_07205 [arlS] activates JP39_07210 [arlR] by phosphorylation.
- JP39_08360 [agrC]/JP39_08910 [agrC]/JP39_11490 [agrC] activates JP39_08365 [agrA]/JP39_08915 [agrA]/JP39_11500 [agrA] by phosphorylation.

## Genes
- JP39_08070: histidine kinase [K07636; EC 2.7.13.3]
- JP39_02265: regulator [K07658]
- JP39_08075: PhoP family transcriptional regulator [K07658]
- JP39_02260: phosphate ABC transporter substrate-binding protein [K02040]
- JP39_08065: phosphate ABC transporter substrate-binding protein [K02040]
- JP39_00480: serine protease [K04771; EC 3.4.21.107]
- JP39_00460: histidine kinase [K07652; EC 2.7.13.3]
- JP39_00450: PhoP family transcriptional regulator [K07668]
- JP39_11815: chromosomal replication initiator protein DnaA [K02313]
- JP39_08285: multidrug ABC transporter ATP-binding protein [K11631]
- JP39_08280: hypothetical protein [K11632]
- JP39_08295: hypothetical protein [K19081; EC 2.7.13.3]
- JP39_08290: transcriptional regulator [K19082]
- JP39_01250: alanine-phosphoribitol ligase [K03367; EC 6.1.1.13]
- JP39_01255: alanine transporter [K03739]
- JP39_01260: cytochrome C552 [K14188; EC 6.1.1.13]
- JP39_01265: hypothetical protein [K03740]
- JP39_07545: hypothetical protein [K14982; EC 2.7.13.3]
- JP39_07540: transcriptional regulator [K14983]
- JP39_07205: histidine kinase [K18940; EC 2.7.13.3]
- JP39_07210: PhoB family transcriptional regulator [K18941]
- JP39_08360: hypothetical protein [K07706; EC 2.7.13.3]
- JP39_08910: hypothetical protein [K07706; EC 2.7.13.3]
- JP39_11490: hypothetical protein [K07706; EC 2.7.13.3]
- JP39_08365: hypothetical protein [K07707]
- JP39_08915: hypothetical protein [K07707]
- JP39_11500: LytTR family transcriptional regulator [K07707]
- JP39_06255: antiporter [K07784]
- JP39_00370: hypothetical protein [K07778; EC 2.7.13.3]
- JP39_00365: transcriptional regulator [K07693]
- JP39_07515: glutamine synthetase [K01915; EC 6.3.1.2]
- JP39_08770: 3-ketoacyl-CoA thiolase [K00626; EC 2.3.1.9]
- JP39_08550: hypothetical protein [K03092]
- JP39_03700: hypothetical protein [K07720]
- JP39_11990: cytochrome
- ubiquinol: oxidase subunit I [K00425; EC 7.1.1.7]
- JP39_11985: cytochrome
